Pathway: Pyrimidine metabolism - Cyanobacterium sp. HL-69
KEGG pathway cyl00240
Organism: Cyanobacterium sp. HL-69 (Prokaryotes > Bacteria > Cyanobacteriota > Cyanobacterium)
Genes are placed on KEGG's reference pathway by orthology. The organism may not use every step.
Class: Metabolism > Nucleotide metabolism

## Pyrimidine ribonucleotide biosynthesis, UMP => UDP/UTP,CDP/CTP (module M00052, complete in this genome)
Step 1: UMP <=> UDP. ATP + UMP <=> ADP + UDP (R00158, EC 2.7.4.22). Catalysed by uridylate kinase: pyrH (AA637_13930).
Step 2: UDP <=> UTP. ATP + UDP <=> ADP + UTP (R00156, EC 2.7.4.6). Catalysed by nucleoside-diphosphate kinase: ndk (AA637_05065).
Step 3: UTP => CTP. ATP + UTP + Ammonia <=> ADP + Orthophosphate + CTP (R00571, EC 6.3.4.2). Catalysed by CTP synthase: pyrG (AA637_05315). Alternatively: ATP + UTP + L-Glutamine + H2O <=> ADP + Orthophosphate + CTP + L-Glutamate (R00573, EC 6.3.4.2). Catalysed by CTP synthase: pyrG.
Step 4: CTP <=> CDP. ATP + CDP <=> ADP + CTP (R00570, EC 2.7.4.6). Catalysed by nucleoside-diphosphate kinase: ndk.

## Deoxyribonucleotide biosynthesis, ADP/GDP/CDP/UDP => dATP/dGTP/dCTP/dUTP (module M00053, complete in this genome)
Step 1: ADP => dADP. dADP + Thioredoxin disulfide + H2O <=> Thioredoxin + ADP (R02017, EC 1.17.4.1). Catalysed by ribonucleoside-diphosphate reductase alpha chain: nrdE (AA637_03620); ribonucleoside-diphosphate reductase beta chain: nrdF (AA637_13895).
Step 2: dADP => dATP. ATP + dADP <=> ADP + dATP (R01137, EC 2.7.4.6). Catalysed by nucleoside-diphosphate kinase: ndk.
Step 3: New starting compound: GDP => dGDP. dGDP + Thioredoxin disulfide + H2O <=> GDP + Thioredoxin (R02019, EC 1.17.4.1). Catalysed by ribonucleoside-diphosphate reductase alpha chain: nrdE; ribonucleoside-diphosphate reductase beta chain: nrdF.
Step 4: dGDP => dGTP. ATP + dGDP <=> ADP + dGTP (R01857, EC 2.7.4.6). Catalysed by nucleoside-diphosphate kinase: ndk.
Step 5: New starting compound: CDP => dCDP. dCDP + Thioredoxin disulfide + H2O <=> Thioredoxin + CDP (R02024, EC 1.17.4.1). Catalysed by ribonucleoside-diphosphate reductase alpha chain: nrdE; ribonucleoside-diphosphate reductase beta chain: nrdF.
Step 6: dCDP <=> dCTP. ATP + dCDP <=> ADP + dCTP (R02326, EC 2.7.4.6). Catalysed by nucleoside-diphosphate kinase: ndk.
Step 7: New starting compound: UDP => dUDP. dUDP + Thioredoxin disulfide + H2O <=> Thioredoxin + UDP (R02018, EC 1.17.4.1). Catalysed by ribonucleoside-diphosphate reductase alpha chain: nrdE; ribonucleoside-diphosphate reductase beta chain: nrdF.
Step 8: dUDP <=> dUTP. ATP + dUDP <=> ADP + dUTP (R02331, EC 2.7.4.6). Catalysed by nucleoside-diphosphate kinase: ndk.

## De novo pyrimidine biosynthesis, glutamine (+ PRPP) => UMP (module M00051, partly present)
Step 1: L-Glutamine => Carbamoyl phosphate. 2 ATP + L-Glutamine + HCO3- + H2O <=> 2 ADP + Orthophosphate + L-Glutamate + Carbamoyl phosphate (R00575, EC 6.3.5.5). Catalysed by carbamoyl-phosphate synthase large subunit: carB (AA637_07800); carbamoyl-phosphate synthase small subunit: carA (AA637_09050).
Step 2: Carbamoyl phosphate => N-Carbamoyl-L-aspartate. Carbamoyl phosphate + L-Aspartate <=> Orthophosphate + N-Carbamoyl-L-aspartate (R01397, EC 2.1.3.2). Catalysed by aspartate carbamoyltransferase catalytic subunit: pyrB (AA637_00410).
Step 3: N-Carbamoyl-L-aspartate <=> (S)-Dihydroorotate. (S)-Dihydroorotate + H2O <=> N-Carbamoyl-L-aspartate (R01993, EC 3.5.2.3). Catalysed by dihydroorotase: AA637_00220, AA637_00565.
Step 4: (S)-Dihydroorotate <=> Orotate. (S)-Dihydroorotate + Quinone <=> Orotate + Hydroquinone (R01868, EC 1.3.5.2). Catalysed by dihydroorotate dehydrogenase: pyrD (AA637_15065).
Step 5: Orotate + 5-Phospho-alpha-D-ribose 1-diphosphate <=> Orotidine 5'-phosphate. Orotidine 5'-phosphate + Diphosphate <=> Orotate + 5-Phospho-alpha-D-ribose 1-diphosphate (R01870, EC 2.4.2.10). Catalysed by orotate phosphoribosyltransferase: pyrE (AA637_10635).
Step 6: Orotidine 5'-phosphate => UMP. Orotidine 5'-phosphate <=> UMP + CO2 (R00965, EC 4.1.1.23). Catalysed by orotidine-5'-phosphate decarboxylase: pyrF (AA637_09270).

## Pyrimidine deoxyribonucleotide biosynthesis, UDP => dTTP (module M00938, partly present)
Step 1: UDP => dUDP. Reaction R02018 (nrdE, nrdF), as in step 7 of module M00053.
Step 2: dUDP <=> dUTP. Reaction R02331 (ndk), as in step 8 of module M00053.
Step 3: dUTP => dUMP. Reaction R02100. No gene is listed for this step.
Step 4: dUMP => dTMP. 5,10-Methylenetetrahydrofolate + dUMP + NADPH + H+ <=> Tetrahydrofolate + dTMP + NADP+ (R06613, EC 2.1.1.148). Catalysed by thymidylate synthase (FAD): thyX (AA637_10370).
Step 5: dTMP => dTDP. ATP + dTMP <=> ADP + dTDP (R02094, EC 2.7.4.9). Catalysed by dTMP kinase: tmk (AA637_12185).
Step 6: dTDP <=> dTTP. ATP + dTDP <=> ADP + dTTP (R02093, EC 2.7.4.6). Catalysed by nucleoside-diphosphate kinase: ndk.

## Further reactions
* Uracil => UMP. UMP + Diphosphate <=> Uracil + 5-Phospho-alpha-D-ribose 1-diphosphate (R00966, EC 2.4.2.9). Catalysed by uracil phosphoribosyltransferase: upp (AA637_04265); pyrimidine operon attenuation protein / uracil phosphoribosyltransferase: pyrR (AA637_12175).
* UMP => Uridine. UMP + H2O <=> Uridine + Orthophosphate (R00963, EC 3.1.3.5). Catalysed by 5'/3'-nucleotidase: surE (AA637_12045), surE-2 (AA637_14195).
* dUMP => dUDP. ATP + dUMP <=> ADP + dUDP (R02098, EC 2.7.4.9). Catalysed by dTMP kinase: tmk.
* dUMP => Deoxyuridine. dUMP + H2O <=> Deoxyuridine + Orthophosphate (R02102, EC 3.1.3.5). Catalysed by 5'/3'-nucleotidase: surE, surE-2.
* dTMP => Thymidine. dTMP + H2O <=> Thymidine + Orthophosphate (R01569, EC 3.1.3.5). Catalysed by 5'/3'-nucleotidase: surE, surE-2.
* dTTP => dTMP. dTTP + H2O <=> dTMP + Diphosphate (R11323, EC 3.6.1.-). Catalysed by nucleoside triphosphate pyrophosphatase: maf (AA637_14320).
* UTP => UMP. UTP + H2O <=> UMP + Diphosphate (R00662, EC 3.6.1.-). Catalysed by nucleoside triphosphate pyrophosphatase: maf.
* CTP => CMP. CTP + H2O <=> CMP + Diphosphate (R00515, EC 3.6.1.-). Catalysed by nucleoside triphosphate pyrophosphatase: maf.
* Cytosine => Uracil. Cytosine + H2O <=> Uracil + Ammonia (R00974, EC 3.5.4.1). Catalysed by cytosine/creatinine deaminase: codA (AA637_07810).
* CMP => Cytidine. CMP + H2O <=> Cytidine + Orthophosphate (R00511, EC 3.1.3.5). Catalysed by 5'/3'-nucleotidase: surE, surE-2.
* CMP <=> CDP. ATP + CMP <=> ADP + CDP (R00512, EC 2.7.4.25). Catalysed by pantoate ligase / CMP/dCMP kinase: panC-cmk (AA637_05160).
* dCMP => dUMP. dCMP + H2O <=> dUMP + Ammonia (R01663, EC 3.5.4.12). Catalysed by dCMP deaminase: comEB (AA637_02900).
* dCMP => Deoxycytidine. dCMP + H2O <=> Deoxycytidine + Orthophosphate (R01664, EC 3.1.3.5). Catalysed by 5'/3'-nucleotidase: surE, surE-2.
* dCMP <=> dCDP. ATP + dCMP <=> ADP + dCDP (R01665, EC 2.7.4.25). Catalysed by pantoate ligase / CMP/dCMP kinase: panC-cmk.
* 2'-Deoxy-5-hydroxymethylcytidine-5'-diphosphate => 2'-Deoxy-5-hydroxymethylcytidine-5'-triphosphate. 2'-Deoxy-5-hydroxymethylcytidine-5'-diphosphate + ATP <=> 2'-Deoxy-5-hydroxymethylcytidine-5'-triphosphate + ADP (R00139, EC 2.7.4.6). Catalysed by nucleoside-diphosphate kinase: ndk.
* 5-Methylcytosine => Thymine. 5-Methylcytosine + H2O <=> Thymine + Ammonia (R01411, EC 3.5.4.1). Catalysed by cytosine/creatinine deaminase: codA.
* 3'-UMP => Uridine. 3'-UMP + H2O <=> Uridine + Orthophosphate (R01877, EC 3.1.3.6). Catalysed by 5'/3'-nucleotidase: surE, surE-2.
* 3'-CMP => Cytidine. 3'-CMP + H2O <=> Cytidine + Orthophosphate (R02370, EC 3.1.3.6). Catalysed by 5'/3'-nucleotidase: surE, surE-2.

## Modules complete in this genome
* Pyrimidine ribonucleotide biosynthesis, UMP => UDP/UTP,CDP/CTP (M00052)
* Deoxyribonucleotide biosynthesis, ADP/GDP/CDP/UDP => dATP/dGTP/dCTP/dUTP (M00053)
